MapMan bin: Cell cycle organisation > mitosis and meiosis > meiotic recombination > meiotic crossover > class II interference-insensitive crossover pathway > Holliday junction resolvase (GEN1)
Species: Brassica napus
Database: MapMan bin assignment (PLAZA 5.0)
Identifier: 13.3.5.5.2.3
Parent bin: Cell cycle organisation > mitosis and meiosis > meiotic recombination > meiotic crossover > class II interference-insensitive crossover pathway

Genes assigned to this bin (1):
- C08p53900
